# Coenzyme metabolism > iron-sulfur cluster assembly machinery > cytosolic CIA system > assembly phase > electron donor complex

Organism: Physcomitrium patens
Source: MapMan bin assignment (PLAZA 5.0)

Coenzyme metabolism > iron-sulfur cluster assembly machinery > cytosolic CIA system > assembly phase > electron donor complex > component DRE2 (2):
LOC112285893, LOC112290616

Coenzyme metabolism > iron-sulfur cluster assembly machinery > cytosolic CIA system > assembly phase > electron donor complex > component TAH18 (1):
LOC112286959

Identifier: 7.11.3.1.1
Parent bin: Coenzyme metabolism > iron-sulfur cluster assembly machinery > cytosolic CIA system > assembly phase
Child terms with annotated genes: Coenzyme metabolism > iron-sulfur cluster assembly machinery > cytosolic CIA system > assembly phase > electron donor complex > component DRE2 (2); Coenzyme metabolism > iron-sulfur cluster assembly machinery > cytosolic CIA system > assembly phase > electron donor complex > component TAH18 (1)
